One subsystem of Hypericibacter-adhaerens (paromita98/RECONSTRUCTION-OF-GENOME-SCALE-METABOLIC-MODEL), a genome-scale metabolic model of Hypericibacter adhaerens: 40 reactions and 13 genes.

1. 6-Carboxyhexanoyl-CoA:L-alanine C-carboxyhexanoyltransferase (decarboxylating), EC 2.3.1.47
   H+ + L-Alanine + Pimeloyl-CoA -> CO2 + CoA + 8-Amino-7-oxononanoate  (cytosol)
   Genes: NZ_CP042582_1_1117429_1118562 or NZ_CP042582_1_2678532_2679731
   KEGG R03210; MetaNetX MNXR95854

2. Dodecanoyl-[acyl-carrier protein]:malonyl-CoA C-acyltransferase(decarboxylating, oxoacyl- and enoyl-reducing), EC 2.3.1.86
   H+ + NADH + (2E)-Dodecenoyl-[acp] -> NAD + Dodecanoyl-ACP  (cytosol)
   Genes: NZ_CP042582_1_1697096_1695576 or NZ_CP042582_1_1995473_1993839 or NZ_CP042582_1_2421667_2423262 or NZ_CP042582_1_289610_288066 or NZ_CP042582_1_3287269_3285674 or NZ_CP042582_1_4193535_4194311 or NZ_CP042582_1_4995552_4996958 or NZ_CP042582_1_5306979_5308640 or NZ_CP042582_1_5761636_5760167 or NZ_CP042582_1_972884_972138
   KEGG R04724; MetaNetX MNXR109080

3. (3R)-3-Hydroxybutanoyl-[acyl-carrier-protein] hydro-lyase, EC 4.2.1.59, 4.2.1.58, 4.2.1.60, 4.2.1.61
   (R)-3-Hydroxybutanoyl-[acyl-carrier protein] -> H2O + But-2-enoyl-[acyl-carrier protein]  (cytosol)
   KEGG R04428; MetaNetX MNXR94886

4. Butyryl-[acyl-carrier protein]:malonyl-CoA C-acyltransferase(decarboxylating, oxoacyl- and enoyl-reducing), EC 2.3.1.86
   H+ + NADH + But-2-enoyl-[acyl-carrier protein] -> NAD + Butyryl-ACP  (cytosol)
   Genes: NZ_CP042582_1_1697096_1695576 or NZ_CP042582_1_1995473_1993839 or NZ_CP042582_1_2421667_2423262 or NZ_CP042582_1_289610_288066 or NZ_CP042582_1_3287269_3285674 or NZ_CP042582_1_4193535_4194311 or NZ_CP042582_1_4995552_4996958 or NZ_CP042582_1_5306979_5308640 or NZ_CP042582_1_5761636_5760167 or NZ_CP042582_1_972884_972138
   KEGG R04429; MetaNetX MNXR108883

5. 3-hydroxyacyl-[acyl-carrier-protein] dehydratase (n-C4:0), EC 4.2.1.59, 4.2.1.58, 4.2.1.60, 4.2.1.61
   (R)-3-Hydroxyacyl-[acyl-carrier protein] <-> H2O + But-2-enoyl-[acyl-carrier protein]  (cytosol)

6. (3R)-3-Hydroxybutanoyl-[acyl-carrier-protein] hydro-lyase, EC 2.3.1.86
   D-3-Hydroxyhexanoyl-[acp] <-> H2O + (2E)-Hexenoyl-[acp]  (cytosol)
   Genes: NZ_CP042582_1_1697096_1695576 or NZ_CP042582_1_1995473_1993839 or NZ_CP042582_1_2421667_2423262 or NZ_CP042582_1_289610_288066 or NZ_CP042582_1_3287269_3285674 or NZ_CP042582_1_4995552_4996958 or NZ_CP042582_1_5306979_5308640 or NZ_CP042582_1_5761636_5760167
   KEGG R04954; MetaNetX MNXR94887

7. Hexanoyl-[acyl-carrier protein]:malonyl-CoA C-acyltransferase(decarboxylating, oxoacyl- and enoyl-reducing), EC 2.3.1.86
   H+ + NADH + (2E)-Hexenoyl-[acp] -> NAD + Hexanoyl-ACP  (cytosol)
   Genes: NZ_CP042582_1_1697096_1695576 or NZ_CP042582_1_1995473_1993839 or NZ_CP042582_1_2421667_2423262 or NZ_CP042582_1_289610_288066 or NZ_CP042582_1_3287269_3285674 or NZ_CP042582_1_4193535_4194311 or NZ_CP042582_1_4995552_4996958 or NZ_CP042582_1_5306979_5308640 or NZ_CP042582_1_5761636_5760167 or NZ_CP042582_1_972884_972138
   KEGG R04955; MetaNetX MNXR109246

8. (3R)-3-Hydroxypalmitoyl-[acyl-carrier-protein] hydro-lyase, EC 2.3.1.86
   R-3-hydroxypalmitoyl-acyl-carrierprotein- <-> H2O + (2E)-Hexadecenoyl-[acp]  (cytosol)
   Genes: NZ_CP042582_1_1697096_1695576 or NZ_CP042582_1_1995473_1993839 or NZ_CP042582_1_2421667_2423262 or NZ_CP042582_1_289610_288066 or NZ_CP042582_1_3287269_3285674 or NZ_CP042582_1_4995552_4996958 or NZ_CP042582_1_5306979_5308640 or NZ_CP042582_1_5761636_5760167
   KEGG R04544; MetaNetX MNXR94881

9. Hexadecanoyl-[acyl-carrier protein]:malonyl-CoA C-acyltransferase(decarboxylating, oxoacyl- and enoyl-reducing), EC 2.3.1.86
   H+ + NADH + (2E)-Hexadecenoyl-[acp] -> NAD + hexadecanoyl-acp  (cytosol)
   Genes: NZ_CP042582_1_1697096_1695576 or NZ_CP042582_1_1995473_1993839 or NZ_CP042582_1_2421667_2423262 or NZ_CP042582_1_289610_288066 or NZ_CP042582_1_3287269_3285674 or NZ_CP042582_1_4193535_4194311 or NZ_CP042582_1_4995552_4996958 or NZ_CP042582_1_5306979_5308640 or NZ_CP042582_1_5761636_5760167 or NZ_CP042582_1_972884_972138
   KEGG R04969; MetaNetX MNXR109258

10. trans hexadecenoyl-[acp] reductase, EC 1.3.1.9
   H+ + NADH + (2E)-Hexadecenoyl-[acp] -> NAD + Palmitoyl-ACP  (cytosol)
   Genes: NZ_CP042582_1_4193535_4194311 or NZ_CP042582_1_972884_972138

11. (3R)-3-Hydroxybutanoyl-[acyl-carrier-protein] hydro-lyase, EC 2.3.1.86
   (R)-3-Hydroxyoctanoyl-[acyl-carrier protein] -> H2O + (2E)-Octenoyl-[acp]  (cytosol)
   Genes: NZ_CP042582_1_1697096_1695576 or NZ_CP042582_1_1995473_1993839 or NZ_CP042582_1_2421667_2423262 or NZ_CP042582_1_289610_288066 or NZ_CP042582_1_3287269_3285674 or NZ_CP042582_1_4995552_4996958 or NZ_CP042582_1_5306979_5308640 or NZ_CP042582_1_5761636_5760167
   KEGG R04537; MetaNetX MNXR94888

12. Octanoyl-[acyl-carrier protein]:malonyl-CoA C-acyltransferase(decarboxylating, oxoacyl- and enoyl-reducing), EC 2.3.1.86
   H+ + NADH + (2E)-Octenoyl-[acp] -> NAD + Octanoyl-ACP  (cytosol)
   Genes: NZ_CP042582_1_1697096_1695576 or NZ_CP042582_1_1995473_1993839 or NZ_CP042582_1_2421667_2423262 or NZ_CP042582_1_289610_288066 or NZ_CP042582_1_3287269_3285674 or NZ_CP042582_1_4193535_4194311 or NZ_CP042582_1_4995552_4996958 or NZ_CP042582_1_5306979_5308640 or NZ_CP042582_1_5761636_5760167 or NZ_CP042582_1_972884_972138
   KEGG R04958; MetaNetX MNXR109249

13. (3R)-3-Hydroxypalmitoyl-[acyl-carrier-protein] hydro-lyase, EC 2.3.1.86
   HMA <-> H2O + (2E)-Tetradecenoyl-[acp]  (cytosol)
   Genes: NZ_CP042582_1_1697096_1695576 or NZ_CP042582_1_1995473_1993839 or NZ_CP042582_1_2421667_2423262 or NZ_CP042582_1_289610_288066 or NZ_CP042582_1_3287269_3285674 or NZ_CP042582_1_4995552_4996958 or NZ_CP042582_1_5306979_5308640 or NZ_CP042582_1_5761636_5760167
   KEGG R04568; MetaNetX MNXR94879

14. Tetradecanoyl-[acyl-carrier protein]:malonyl-CoA C-acyltransferase(decarboxylating, oxoacyl- and enoyl-reducing), EC 2.3.1.86
   H+ + NADH + (2E)-Tetradecenoyl-[acp] -> NAD + Myristoyl-ACP  (cytosol)
   Genes: NZ_CP042582_1_1697096_1695576 or NZ_CP042582_1_1995473_1993839 or NZ_CP042582_1_2421667_2423262 or NZ_CP042582_1_289610_288066 or NZ_CP042582_1_3287269_3285674 or NZ_CP042582_1_4193535_4194311 or NZ_CP042582_1_4995552_4996958 or NZ_CP042582_1_5306979_5308640 or NZ_CP042582_1_5761636_5760167 or NZ_CP042582_1_972884_972138
   KEGG R04966; MetaNetX MNXR109255

15. (3R)-3-Hydroxypalmitoyl-[acyl-carrier-protein]:NADP+ oxidoreductase, EC 2.3.1.86
   NADP + R-3-hydroxypalmitoyl-acyl-carrierprotein- <-> H+ + NADPH + 3-oxohexadecanoyl-acp  (cytosol)
   Genes: NZ_CP042582_1_1697096_1695576 or NZ_CP042582_1_1995473_1993839 or NZ_CP042582_1_2421667_2423262 or NZ_CP042582_1_289610_288066 or NZ_CP042582_1_3287269_3285674 or NZ_CP042582_1_3499693_3498959 or NZ_CP042582_1_4995552_4996958 or NZ_CP042582_1_5306979_5308640 or NZ_CP042582_1_5761636_5760167
   KEGG R04543; MetaNetX MNXR94946

16. (3R)-3-Hydroxyhexanoyl-[acyl-carrier-protein]:NADP+ oxidoreductase, EC 2.3.1.86
   NADP + D-3-Hydroxyhexanoyl-[acp] <-> H+ + NADPH + 3-Oxohexanoyl-[acp]  (cytosol)
   Genes: NZ_CP042582_1_1697096_1695576 or NZ_CP042582_1_1995473_1993839 or NZ_CP042582_1_2421667_2423262 or NZ_CP042582_1_289610_288066 or NZ_CP042582_1_3287269_3285674 or NZ_CP042582_1_3499693_3498959 or NZ_CP042582_1_4995552_4996958 or NZ_CP042582_1_5306979_5308640 or NZ_CP042582_1_5761636_5760167
   KEGG R04953; MetaNetX MNXR94952

17. (3R)-3-Hydroxydecanoyl-[acyl-carrier-protein]:NADP+ oxidoreductase, EC 2.3.1.86
   H+ + NADPH + 3-oxodecanoyl-acp -> NADP + (R)-3-Hydroxydecanoyl-[acyl-carrier protein]  (cytosol)
   Genes: NZ_CP042582_1_1697096_1695576 or NZ_CP042582_1_1995473_1993839 or NZ_CP042582_1_2421667_2423262 or NZ_CP042582_1_289610_288066 or NZ_CP042582_1_3287269_3285674 or NZ_CP042582_1_3499693_3498959 or NZ_CP042582_1_4995552_4996958 or NZ_CP042582_1_5306979_5308640 or NZ_CP042582_1_5761636_5760167
   KEGG R04534; MetaNetX MNXR94941

18. (3R)-3-Hydroxybutanoyl-[acyl-carrier-protein] hydro-lyase, EC 2.3.1.86
   (R)-3-Hydroxydecanoyl-[acyl-carrier protein] <-> H2O + (2E)-Decenoyl-[acp]  (cytosol)
   Genes: NZ_CP042582_1_1697096_1695576 or NZ_CP042582_1_1995473_1993839 or NZ_CP042582_1_2421667_2423262 or NZ_CP042582_1_289610_288066 or NZ_CP042582_1_3287269_3285674 or NZ_CP042582_1_4995552_4996958 or NZ_CP042582_1_5306979_5308640 or NZ_CP042582_1_5761636_5760167
   KEGG R04535; MetaNetX MNXR94876

19. Decanoyl-[acyl-carrier protein]:malonyl-CoA C-acyltransferase(decarboxylating, oxoacyl- and enoyl-reducing), EC 2.3.1.86
   H+ + NADH + (2E)-Decenoyl-[acp] -> NAD + Decanoyl-ACP  (cytosol)
   Genes: NZ_CP042582_1_1697096_1695576 or NZ_CP042582_1_1995473_1993839 or NZ_CP042582_1_2421667_2423262 or NZ_CP042582_1_289610_288066 or NZ_CP042582_1_3287269_3285674 or NZ_CP042582_1_4193535_4194311 or NZ_CP042582_1_4995552_4996958 or NZ_CP042582_1_5306979_5308640 or NZ_CP042582_1_5761636_5760167 or NZ_CP042582_1_972884_972138
   KEGG R04961; MetaNetX MNXR109252

20. (3R)-3-Hydroxybutanoyl-[acyl-carrier protein]:NADP+ oxidoreductase, EC 2.3.1.86
   NADP + (R)-3-Hydroxybutanoyl-[acyl-carrier protein] <-> H+ + NADPH + Acetoacetyl-ACP  (cytosol)
   Genes: NZ_CP042582_1_1697096_1695576 or NZ_CP042582_1_1995473_1993839 or NZ_CP042582_1_2421667_2423262 or NZ_CP042582_1_289610_288066 or NZ_CP042582_1_3287269_3285674 or NZ_CP042582_1_3499693_3498959 or NZ_CP042582_1_4995552_4996958 or NZ_CP042582_1_5306979_5308640 or NZ_CP042582_1_5761636_5760167
   KEGG R04533; MetaNetX MNXR94951

21. (3R)-3-Hydroxydodecanoyl-[acyl-carrier-protein]:NADP+ oxidoreductase, EC 2.3.1.86
   NADP + D-3-Hydroxydodecanoyl-[acp] <-> H+ + NADPH + 3-oxododecanoyl-acp  (cytosol)
   Genes: NZ_CP042582_1_1697096_1695576 or NZ_CP042582_1_1995473_1993839 or NZ_CP042582_1_2421667_2423262 or NZ_CP042582_1_289610_288066 or NZ_CP042582_1_3287269_3285674 or NZ_CP042582_1_3499693_3498959 or NZ_CP042582_1_4995552_4996958 or NZ_CP042582_1_5306979_5308640 or NZ_CP042582_1_5761636_5760167
   KEGG R04964; MetaNetX MNXR94942

22. (3R)-3-Hydroxyoctanoyl-[acyl-carrier-protein]:NADP+ oxidoreductase, EC 2.3.1.86
   NADP + (R)-3-Hydroxyoctanoyl-[acyl-carrier protein] <-> H+ + NADPH + 3-oxooctanoyl-acp  (cytosol)
   Genes: NZ_CP042582_1_1697096_1695576 or NZ_CP042582_1_1995473_1993839 or NZ_CP042582_1_2421667_2423262 or NZ_CP042582_1_289610_288066 or NZ_CP042582_1_3287269_3285674 or NZ_CP042582_1_3499693_3498959 or NZ_CP042582_1_4995552_4996958 or NZ_CP042582_1_5306979_5308640 or NZ_CP042582_1_5761636_5760167
   KEGG R04536; MetaNetX MNXR94953

23. (3R)-3-Hydroxytetradecanoyl-[acyl-carrier-protein]:NADP+ oxidoreductase, EC 2.3.1.86
   NADP + HMA <-> H+ + NADPH + 3-oxotetradecanoyl-acp  (cytosol)
   Genes: NZ_CP042582_1_1697096_1695576 or NZ_CP042582_1_1995473_1993839 or NZ_CP042582_1_2421667_2423262 or NZ_CP042582_1_289610_288066 or NZ_CP042582_1_3287269_3285674 or NZ_CP042582_1_3499693_3498959 or NZ_CP042582_1_4995552_4996958 or NZ_CP042582_1_5306979_5308640 or NZ_CP042582_1_5761636_5760167
   KEGG R04566; MetaNetX MNXR94944

24. acyl-[acyl-carrier-protein]:NAD+ oxidoreductase, EC 1.3.1.9
   H+ + NADH + trans-2,3-Dehydroacyl-[acyl-carrier protein] -> NAD + Acyl-[acyl-carrier protein]  (cytosol)
   Genes: NZ_CP042582_1_4193535_4194311 or NZ_CP042582_1_972884_972138
   KEGG R01403; MetaNetX MNXR106970

25. (3R)-3-Hydroxypalmitoyl-[acyl-carrier protein] hydro-lyase, EC 4.2.1.59, 4.2.1.58, 4.2.1.60, 4.2.1.61
   R-3-hydroxypalmitoyl-acyl-carrierprotein- <-> H2O + 2-Hexadecenoyl-[acyl-carrier protein]  (cytosol)

26. rxn07579, EC 1.3.1.9
   H+ + NADH + (2E)-Octadecenoyl-[acp] -> NAD + Stearoyl-[acyl-carrier protein]  (cytosol)
   Genes: NZ_CP042582_1_4193535_4194311 or NZ_CP042582_1_972884_972138
   KEGG R07765; MetaNetX MNXR111353

27. 3-oxoacyl-[acyl-carrier-protein] reductase (n-C12:1), EC 1.1.1.100
   H+ + NADPH + 3-oxo-cis-dodec-5-enoyl-[acyl-carrier protein] <-> NADP + (R)-3-hydroxy-cis-dodec-5-enoyl-[acyl-carrier protein]  (cytosol)
   Genes: NZ_CP042582_1_3499693_3498959

28. 3-hydroxyacyl-[acyl-carrier-protein] dehydratase (n-C12:1), EC 4.2.1.59, 4.2.1.58, 4.2.1.60, 4.2.1.61
   (R)-3-hydroxy-cis-dodec-5-enoyl-[acyl-carrier protein] -> H2O + trans-3-cis-5-dodecenoyl-[acyl-carrier protein]  (cytosol)

29. enoyl-[acyl-carrier-protein] reductase (NADH) (n-C12:1), EC 1.3.1.9
   H+ + NADH + trans-3-cis-5-dodecenoyl-[acyl-carrier protein] <-> NAD + cis-dodec-5-enoyl-[acyl-carrier protein]  (cytosol)
   Genes: NZ_CP042582_1_4193535_4194311 or NZ_CP042582_1_972884_972138

30. 3-oxoacyl-[acyl-carrier-protein] reductase (n-C14:1), EC 1.1.1.100
   H+ + NADPH + 3-oxo-cis-myristol-7-eoyl-[acyl-carrier protein] <-> NADP + (R)-3-hydroxy-cis-myristol-7-eoyl-[acyl-carrier protein]  (cytosol)
   Genes: NZ_CP042582_1_3499693_3498959

31. 3-hydroxyacyl-[acyl-carrier-protein] dehydratase (n-C14:1), EC 4.2.1.59, 4.2.1.58, 4.2.1.60, 4.2.1.61
   (R)-3-hydroxy-cis-myristol-7-eoyl-[acyl-carrier protein] -> H2O + trans-3-cis-7-myristoleoyl-[acyl-carrier protein]  (cytosol)

32. enoyl-[acyl-carrier-protein] reductase (NADH) (n-C14:1), EC 1.3.1.9
   H+ + NADH + trans-3-cis-7-myristoleoyl-[acyl-carrier protein] <-> NAD + Tetradecenoyl-ACP  (cytosol)
   Genes: NZ_CP042582_1_4193535_4194311 or NZ_CP042582_1_972884_972138

33. 3-oxoacyl-[acyl-carrier-protein] reductase (n-C16:1), EC 1.1.1.100
   H+ + NADPH + 3-oxo-cis-palm-9-eoyl-[acyl-carrier protein] <-> NADP + (R)-3-hydroxy-cis-palm-9-eoyl-[acyl-carrier protein]  (cytosol)
   Genes: NZ_CP042582_1_3499693_3498959

34. 3-hydroxyacyl-[acyl-carrier-protein] dehydratase (n-C16:1), EC 4.2.1.59, 4.2.1.58, 4.2.1.60, 4.2.1.61
   (R)-3-hydroxy-cis-palm-9-eoyl-[acyl-carrier protein] -> H2O + trans-3-cis-9-palmitoleoyl-[acyl-carrier protein]  (cytosol)

35. enoyl-[acyl-carrier-protein] reductase (NADH) (n-C16:1), EC 1.3.1.9
   H+ + NADH + trans-3-cis-9-palmitoleoyl-[acyl-carrier protein] <-> NAD + Hexadecenoyl-ACP  (cytosol)
   Genes: NZ_CP042582_1_4193535_4194311 or NZ_CP042582_1_972884_972138

36. 3-oxoacyl-[acyl-carrier-protein] reductase (n-C18:0), EC 1.1.1.100
   H+ + NADPH + 3-Oxooctadecanoyl-[acyl-carrier protein] <-> NADP + R-3-Hydroxyoctadecanoyl-acyl-carrierprotein-  (cytosol)
   Genes: NZ_CP042582_1_3499693_3498959

37. 3-hydroxyacyl-[acyl-carrier-protein] dehydratase (n-C18:0), EC 4.2.1.59, 4.2.1.58, 4.2.1.60, 4.2.1.61
   R-3-Hydroxyoctadecanoyl-acyl-carrierprotein- -> H2O + trans-octadec-2-enoyl-[acyl-carrier protein]  (cytosol)
   KEGG R07764; MetaNetX MNXR94883

38. 3-oxoacyl-[acyl-carrier-protein] reductase (n-C18:1), EC 1.1.1.100
   H+ + NADPH + 3-oxo-cis-vacc-11-enoyl-[acyl-carrier protein] <-> NADP + (R)-3-hydroxy-cis-vacc-11-enoyl-[acyl-carrier protein]  (cytosol)
   Genes: NZ_CP042582_1_3499693_3498959

39. 3-hydroxyacyl-[acyl-carrier-protein] dehydratase (n-C18:1), EC 4.2.1.59, 4.2.1.58, 4.2.1.60, 4.2.1.61
   (R)-3-hydroxy-cis-vacc-11-enoyl-[acyl-carrier protein] -> H2O + trans-3-cis-11-vacceoyl-[acyl-carrier protein]  (cytosol)

40. enoyl-[acyl-carrier-protein] reductase (NADH) (n-C18:1), EC 1.3.1.9
   H+ + NADH + trans-3-cis-11-vacceoyl-[acyl-carrier protein] <-> NAD + Octadecenoyl-ACP  (cytosol)
   Genes: NZ_CP042582_1_4193535_4194311 or NZ_CP042582_1_972884_972138

Genes: NZ_CP042582_1_1117429_1118562, NZ_CP042582_1_2678532_2679731, NZ_CP042582_1_1697096_1695576, NZ_CP042582_1_1995473_1993839, NZ_CP042582_1_2421667_2423262, NZ_CP042582_1_289610_288066, NZ_CP042582_1_3287269_3285674, NZ_CP042582_1_4193535_4194311, NZ_CP042582_1_4995552_4996958, NZ_CP042582_1_5306979_5308640, NZ_CP042582_1_5761636_5760167, NZ_CP042582_1_972884_972138, NZ_CP042582_1_3499693_3498959

Subsystem: 8-amino-7-oxononanoate biosynthesis IV